A KEGG organism pathway
Organism: Methylorubrum thiocyanatum JCM 10893
Genes are placed on KEGG's reference pathway by orthology. The organism may not use every step.
Only part of this genome's gene assignments is listed here.

Reactions
- NADPH + Glutathione disulfide => NADP+ + Glutathione. 2 Glutathione + NADP+ <=> Glutathione disulfide + NADPH + H+ (R00115, EC 1.8.1.7). Catalysed by glutathione reductase (NADPH): gor (JCM10893A_15440).
- Cys-Gly => Glycine + L-Cysteine. Cys-Gly + H2O <=> L-Cysteine + Glycine (R00899, EC 3.4.11.2). Catalysed by aminopeptidase N: pepN (JCM10893A_36210).
- R-S-Cysteinylglycine => S-Substituted L-cysteine + Glycine. R-S-Cysteinylglycine + H2O <=> S-Substituted L-cysteine + Glycine (R04951, EC 3.4.11.2). Catalysed by aminopeptidase N: pepN.
- NADP+ => NADPH. 6-Phospho-D-gluconate + NADP+ <=> D-Ribulose 5-phosphate + CO2 + NADPH + H+ (R01528, EC 1.1.1.44). Catalysed by 6-phosphogluconate dehydrogenase: gnd (JCM10893A_41400).

The pathway described above: Glutathione metabolism - Methylorubrum thiocyanatum JCM 10893
KEGG pathway mthc00480
Class: Metabolism > Metabolism of other amino acids
